A KEGG organism pathway
Organism: Sander lucioperca (pikeperch) (Eukaryotes > Animals > Fishes > other Teleostei)
Projected from a reference pathway through KEGG orthologs, so not all of it need apply to this organism.

Reaction sequence 1 (genes listed for only part of it)
1. [Protein]-L-serine + UDP-N-acetyl-D-galactosamine => Tn antigen. UDP-N-acetyl-D-galactosamine + [Protein]-L-serine <=> UDP + Tn antigen (R05907, EC 2.4.1.41). Catalysed by polypeptide N-acetylgalactosaminyltransferase: galnt6 (116039290), galnt17 (116039769), galnt7 (116046926), galnt3 (116049002), 116049362, galnt13 (116049390), galnt1 (116049471), galnt9 (116050461), 116053824, 116053832, 116055960, 116056096, galnt14 (116056164), galnt16 (116057502), galnt11 (116057847), 116060101, galnt2 (116060475), galnt4 (116066941), galnt12 (116067006), 116067024, galnt18b (116067725), 118495410.
2. Tn antigen => Thomsen-Friedenreich antigen. UDP-D-galactose + Tn antigen <=> UDP + Thomsen-Friedenreich antigen (R05908, EC 2.4.1.122). Catalysed by glycoprotein-N-acetylgalactosamine 3-beta-galactosyltransferase: c1galt1a (116035927), c1galt1la (116039016), c1galt1lb (116065426); C1GALT1-specific chaperone 1: c1galt1c1 (116052576).
3. Thomsen-Friedenreich antigen => (Gal)1 (GalNAc)1 (GlcNAc)1 (Ser/Thr)1. UDP-N-acetyl-D-glucosamine + Thomsen-Friedenreich antigen <=> UDP + G00025 (R05912, EC 2.4.1.102). Catalysed by beta-1,3-galactosyl-O-glycosyl-glycoprotein beta-1,6-N-acetylglucosaminyltransferase: 116056910; N-acetylglucosaminyltransferase 3, mucin type: gcnt3 (116038445).
4. From the product of step 1: Tn antigen => (GalNAc)1 (GlcNAc)1 (Ser/Thr)1. Reaction R05909. No gene is listed for this step.
5. (GalNAc)1 (GlcNAc)1 (Ser/Thr)1 => (GalNAc)1 (GlcNAc)2 (Ser/Thr)1. UDP-N-acetyl-D-glucosamine + G00028 <=> UDP + G00029 (R05915, EC 2.4.1.148). Catalysed by N-acetylglucosaminyltransferase 3, mucin type: gcnt3.
6. From the product of step 1: Tn antigen => (GalNAc)1 (GlcNAc)1 (Ser/Thr)1. UDP-N-acetyl-D-glucosamine + Tn antigen <=> UDP + G00031 (R05910, EC 2.4.1.102). Catalysed by beta-1,3-galactosyl-O-glycosyl-glycoprotein beta-1,6-N-acetylglucosaminyltransferase: 116056910.

Further reactions
  Tn antigen => Sialyl-Tn antigen. CMP-N-acetylneuraminate + Tn antigen <=> CMP + Sialyl-Tn antigen (R05911, EC 2.4.3.3). Catalysed by alpha-N-acetylgalactosaminide alpha-2,6-sialyltransferase (sialyltransferase 7A): 116061210.
  Thomsen-Friedenreich antigen => Sialyl T antigen. CMP-N-acetylneuraminate + Thomsen-Friedenreich antigen <=> CMP + Sialyl T antigen (R05913, EC 2.4.3.4). Catalysed by beta-galactoside alpha-2,3-sialyltransferase (sialyltransferase 4A): 116041290; beta-galactoside alpha-2,3-sialyltransferase (sialyltransferase 4B): st3gal2 (116053020).
  Sialyl T antigen => (Gal)1 (GalNAc)1 (Neu5Ac)2 (Ser/Thr)1. CMP-N-acetylneuraminate + Sialyl T antigen <=> CMP + G00027 (R05914, EC 2.4.3.3, 2.4.3.7). Catalysed by N-acetylgalactosaminide alpha-2,6-sialyltransferase (sialyltransferase 7C): st6galnac3 (116046170); N-acetylgalactosaminide alpha-2,6-sialyltransferase (sialyltransferase 7D): st6galnac4 (116062920); alpha-N-acetylgalactosaminide alpha-2,6-sialyltransferase (sialyltransferase 7A): 116061210; alpha-N-acetylgalactosaminide alpha-2,6-sialyltransferase (sialyltransferase 7B): st6galnac2 (116050009), st6galnac (116061086).
  Thomsen-Friedenreich antigen => (Gal)1 (GalNAc)1 (Neu5Ac)1 (Ser/Thr)1. CMP-N-acetylneuraminate + Thomsen-Friedenreich antigen <=> CMP + G10794 (R12704, EC 2.4.3.3). Catalysed by alpha-N-acetylgalactosaminide alpha-2,6-sialyltransferase (sialyltransferase 7A): 116061210; alpha-N-acetylgalactosaminide alpha-2,6-sialyltransferase (sialyltransferase 7B): st6galnac2, st6galnac.
  Thomsen-Friedenreich antigen => (Gal)1 (GalNAc)1 (GlcNAc)1 (Ser/Thr)1. UDP-N-acetyl-D-glucosamine + Thomsen-Friedenreich antigen <=> UDP + G13153 (R12705). Catalysed by beta-1,3-N-acetylglucosaminyltransferase 3: 116055449.
  (GalNAc)1 (GlcNAc)1 (Ser/Thr)1 => (Gal)1 (GalNAc)1 (GlcNAc)1 (Ser/Thr)1. UDP-D-galactose + G00031 <=> UDP + G00032 (R07628, EC 2.4.1.-). Catalysed by beta-1,4-galactosyltransferase 5: b4galt5 (116062195).

This pathway is Mucin type O-glycan biosynthesis - Sander lucioperca (pikeperch).
KEGG pathway sluc00512
Class: Metabolism > Glycan biosynthesis and metabolism
